Organism: Zymomonas mobilis subsp. mobilis ZM4 = ATCC 31821. Proteins placed by automatic annotation (unreviewed entries).

Sub-pathway: L-proline from L-glutamate 5-semialdehyde
Step 1 of 1: pyrroline-5-carboxylate reductase (EC 1.5.1.2). Genes: proC (ZMO0311, Q5NQR9)
  L-proline + NAD(+) = (S)-1-pyrroline-5-carboxylate + NADH + 2 H(+) [RHEA:14105]
  L-proline + NADP(+) = (S)-1-pyrroline-5-carboxylate + NADPH + 2 H(+) [RHEA:14109]
Step 1 of 1: pyrroline-5-carboxylate reductase (EC 1.5.1.2). Genes: proC (ZMO1303, Q5NMY3)
  L-proline + NADP(+) = (S)-1-pyrroline-5-carboxylate + NADPH + 2 H(+) [RHEA:14109]
  L-proline + NAD(+) = (S)-1-pyrroline-5-carboxylate + NADH + 2 H(+) [RHEA:14105]

Pathway: L-proline biosynthesis (amino-acid biosynthesis) in Zymomonas mobilis subsp. mobilis ZM4 = ATCC 31821.
